# Glycerolipid metabolism - Chlamydia crocodili
KEGG pathway ccrd00561
Organism: Chlamydia crocodili (Prokaryotes > Bacteria > Chlamydiota > Chlamydia)
Derived from the reference map by orthology, which does not show that the pathway is active here.
Only part of this genome's gene assignments is listed here.
Class: Metabolism > Lipid metabolism

[Triacylglycerol biosynthesis (module M00089, partly present)]
Step 1: sn-Glycerol 3-phosphate => 1-Acyl-sn-glycerol 3-phosphate. sn-Glycerol 3-phosphate + Acyl-CoA <=> 1-Acyl-sn-glycerol 3-phosphate + CoA (R00851, EC 2.3.1.15). Catalysed by glycerol-3-phosphate O-acyltransferase: H9Q19_01360.
Step 2: 1-Acyl-sn-glycerol 3-phosphate => Phosphatidate. Phosphatidate + CoA <=> 1-Acyl-sn-glycerol 3-phosphate + Acyl-CoA (R02241, EC 2.3.1.51). Catalysed by 1-acyl-sn-glycerol-3-phosphate acyltransferase: H9Q19_01535, H9Q19_03320.
Step 3: Phosphatidate => 1,2-Diacyl-sn-glycerol. Reaction R02239.
Step 4: 1,2-Diacyl-sn-glycerol => Triacylglycerol. Reaction R02251.

[Further reactions]
- Acyl-[acyl-carrier protein] => Acyl phosphate. Acyl-[acyl-carrier protein] + Orthophosphate <=> Acyl phosphate + Acyl-carrier protein (R12240, EC 2.3.1.274). Catalysed by phosphate acyltransferase: plsX (H9Q19_01340).
